One subsystem of Gemmobacter-aquarius (paromita98/RECONSTRUCTION-OF-GENOME-SCALE-METABOLIC-MODEL), a genome-scale metabolic model of Paragemmobacter aquarius: 8 reactions and 6 genes.

1. Glycolate:NAD+ oxidoreductase, EC 1.1.1.26
   NAD + Glycolate => H+ + Glyoxalate + NADH  (cytosol)
   Genes: NZ_CP028918_1_2861311_2860328

2. L-Serine:glyoxylate aminotransferase, EC 2.6.1.45
   Glyoxalate + L-Serine <=> Glycine + Hydroxypyruvate  (cytosol)
   Genes: NZ_CP028918_1_196178_195021 or NZ_CP028918_1_3342936_3344147

3. 5,10-Methylenetetrahydrofolate:glycine hydroxymethyltransferase, EC 2.1.2.1
   H2O + Glycine + 5-10-Methylenetetrahydrofolate <=> L-Serine + Tetrahydrofolate  (cytosol)
   Genes: NZ_CP028918_1_2779116_2780372

4. 5,10-methylenetetrahydromethanopterin:glycine hydroxymethyltransferase, EC 2.1.2.1
   L-Serine + H4MPT => H2O + Glycine + 5,10-Methylenetetrahydromethanopterin  (cytosol)
   Genes: NZ_CP028918_1_2779116_2780372

5. D-Glycerate:NAD+ 2-oxidoreductase, EC 1.1.1.26
   NAD + Glycerate <=> H+ + NADH + Hydroxypyruvate  (cytosol)

6. ATP:(R)-glycerate 2-phosphotransferase, EC 2.7.1.165
   ATP + Glycerate => H+ + ADP + 2-Phospho-D-glycerate  (cytosol)

7. Glycolate oxidase, EC 1.1.99.14
   Glycolate + Ubiquinone-8 => Glyoxalate + Ubiquinol-8  (cytosol)
   Genes: NZ_CP028918_1_504809_503568 and NZ_CP028918_1_507378_505987

8. Glycolate:(FAD) 2-oxidoreductase, EC 1.1.99.14
   H+ + FAD + Glycolate => Glyoxalate + FADH2  (cytosol)
   Genes: NZ_CP028918_1_504809_503568 and NZ_CP028918_1_507378_505987

Subsystem: photorespiration III